Organism: Fragaria vesca
Source: MapMan bin assignment (PLAZA 5.0)

Genes assigned to this bin (4):
FvH4_4g13560, FvH4_6g24170, FvH4_6g51210, FvH4_7g25960

MapMan bin: Protein biosynthesis > aminoacyl-tRNA synthetase activities > methionine-tRNA ligase
Identifier: 17.2.14
Parent bin: Protein biosynthesis > aminoacyl-tRNA synthetase activities
